One subsystem of Gut microbiome atlas model msp_1238, a genome-scale metabolic model of unclassified Oscillibacter (metagenomic species pangenome msp_1238): 144 reactions.
The model file names no subsystems; reactions are grouped by the subsystem or pathway that their identifiers have in BiGG, VMH, KEGG or MetaCyc, so a group may be only a fragment of its pathway.

reaction | equation | compartment | EC | gene rule | PMID
t_Cl | Cl- [boundary] <=> Cl- [cytosol] | several | - | - | -
t_Sulfate | Sulfate [boundary] <=> Sulfate [cytosol] | several | - | - | -
t_Cu2+ | Cu2+ [boundary] <=> Cu2+ [cytosol] | several | - | - | -
t_Mg | Mg [boundary] <=> Mg [cytosol] | several | - | - | -
t_Ca2+ | Ca2+ [boundary] <=> Ca2+ [cytosol] | several | - | - | -
t_NH3 | NH3 [boundary] <=> NH3 [cytosol] | several | - | - | -
t_H2O | H2O [boundary] <=> H2O [cytosol] | several | - | - | -
t_Biomass | Biomass [boundary] <=> Biomass [cytosol] | several | - | - | -
t_Butyrate | Butyrate [boundary] <=> Butyrate [cytosol] | several | - | - | -
t_Ethanol | Ethanol [boundary] <=> Ethanol [cytosol] | several | - | - | -
t_Formate | Formate [boundary] <=> Formate [cytosol] | several | - | - | -
t_H2 | H2 [boundary] <=> H2 [cytosol] | several | - | - | -
t_Nitrite | Nitrite [boundary] <=> Nitrite [cytosol] | several | - | - | -
t_Phosphate | Phosphate [boundary] <=> Phosphate [cytosol] | several | - | - | -
t_Propionate | Propionate [boundary] <=> Propionate [cytosol] | several | - | - | -
t_O2 | O2 [boundary] <=> O2 [cytosol] | several | - | - | -
t_D-Glucose | D-Glucose [boundary] <=> D-Glucose [cytosol] | several | - | - | -
t_CO2 | CO2 [boundary] <=> CO2 [cytosol] | several | - | - | -
t_Acetate | Acetate [boundary] <=> Acetate [cytosol] | several | - | - | -
t_Succinate | Succinate [boundary] <=> Succinate [cytosol] | several | - | - | -
t_(S,S)-2,3-Butanediol | (S,S)-2,3-Butanediol [boundary] <=> (S,S)-2,3-Butanediol [cytosol] | several | - | - | -
t_BDOH | BDOH [boundary] <=> BDOH [cytosol] | several | - | - | -
t_H2S | H2S [boundary] <=> H2S [cytosol] | several | - | - | -
t_Fe2 | Fe2+ [boundary] <=> Fe2+ [cytosol] | several | - | - | -
t_fe3 | fe3 [boundary] <=> fe3 [cytosol] | several | - | - | -
t_Acetaldehyde | Acetaldehyde [boundary] <=> Acetaldehyde [cytosol] | several | - | - | -
t_Adenosine | Adenosine [boundary] <=> Adenosine [cytosol] | several | - | - | -
t_Allantoin | Allantoin [boundary] <=> Allantoin [cytosol] | several | - | - | -
t_AMP | AMP [boundary] <=> AMP [cytosol] | several | - | - | -
t_Amylotriose | Amylotriose [boundary] <=> Amylotriose [cytosol] | several | - | - | -
t_BIOT | BIOT [boundary] <=> BIOT [cytosol] | several | - | - | -
t_Cytidine | Cytidine [boundary] <=> Cytidine [cytosol] | several | - | - | -
t_Cytosine | Cytosine [boundary] <=> Cytosine [cytosol] | several | - | - | -
t_DAlanine | D-Alanine [boundary] <=> D-Alanine [cytosol] | several | - | - | -
t_Deoxyadenosine | Deoxyadenosine [boundary] <=> Deoxyadenosine [cytosol] | several | - | - | -
t_Deoxyguanosine | Deoxyguanosine [boundary] <=> Deoxyguanosine [cytosol] | several | - | - | -
t_Deoxyinosine | Deoxyinosine [boundary] <=> Deoxyinosine [cytosol] | several | - | - | -
t_Deoxyuridine | Deoxyuridine [boundary] <=> Deoxyuridine [cytosol] | several | - | - | -
t_DRibose | D-Ribose [boundary] <=> D-Ribose [cytosol] | several | - | - | -
t_Glycerol | Glycerol [boundary] <=> Glycerol [cytosol] | several | - | - | -
t_GSH | GSH [boundary] <=> GSH [cytosol] | several | - | - | -
t_Guanine | Guanine [boundary] <=> Guanine [cytosol] | several | - | - | -
t_H2S2O3 | H2S2O3 [boundary] <=> H2S2O3 [cytosol] | several | - | - | -
t_Heme | Heme [boundary] <=> Heme [cytosol] | several | - | - | -
t_Homocysteine | Homocysteine [boundary] <=> Homocysteine [cytosol] | several | - | - | -
t_HYXN | HYXN [boundary] <=> HYXN [cytosol] | several | - | - | -
t_Inosine | Inosine [boundary] <=> Inosine [cytosol] | several | - | - | -
t_LAlanine | L-Alanine [boundary] <=> L-Alanine [cytosol] | several | - | - | -
t_LArginine | L-Arginine [boundary] <=> L-Arginine [cytosol] | several | - | - | -
t_LAsparagine | L-Asparagine [boundary] <=> L-Asparagine [cytosol] | several | - | - | -
t_LAspartate | L-Aspartate [boundary] <=> L-Aspartate [cytosol] | several | - | - | -
t_LCysteine | L-Cysteine [boundary] <=> L-Cysteine [cytosol] | several | - | - | -
t_LGlutamate | L-Glutamate [boundary] <=> L-Glutamate [cytosol] | several | - | - | -
t_LGlutamine | L-Glutamine [boundary] <=> L-Glutamine [cytosol] | several | - | - | -
t_LHistidine | L-Histidine [boundary] <=> L-Histidine [cytosol] | several | - | - | -
t_LInositol | L-Inositol [boundary] <=> L-Inositol [cytosol] | several | - | - | -
t_LIsoleucine | L-Isoleucine [boundary] <=> L-Isoleucine [cytosol] | several | - | - | -
t_LLeucine | L-Leucine [boundary] <=> L-Leucine [cytosol] | several | - | - | -
t_LLysine | L-Lysine [boundary] <=> L-Lysine [cytosol] | several | - | - | -
t_LMethionine | L-Methionine [boundary] <=> L-Methionine [cytosol] | several | - | - | -
t_LPhenylalanine | L-Phenylalanine [boundary] <=> L-Phenylalanine [cytosol] | several | - | - | -
t_LThreonine | L-Threonine [boundary] <=> L-Threonine [cytosol] | several | - | - | -
t_LTryptophan | L-Tryptophan [boundary] <=> L-Tryptophan [cytosol] | several | - | - | -
t_LTyrosine | L-Tyrosine [boundary] <=> L-Tyrosine [cytosol] | several | - | - | -
t_LValine | L-Valine [boundary] <=> L-Valine [cytosol] | several | - | - | -
t_Maltose | Maltose [boundary] <=> Maltose [cytosol] | several | - | - | -
t_Niacin | Niacin [boundary] <=> Niacin [cytosol] | several | - | - | -
t_Ornithine | Ornithine [boundary] <=> Ornithine [cytosol] | several | - | - | -
t_PPi | PPi [boundary] <=> PPi [cytosol] | several | - | - | -
t_Pyridoxol | Pyridoxol [boundary] <=> Pyridoxol [cytosol] | several | - | - | -
t_XAN | XAN [boundary] <=> XAN [cytosol] | several | - | - | -
t_(R)3Hydroxybutanoate | (R)-3-Hydroxybutanoate [boundary] <=> (R)-3-Hydroxybutanoate [cytosol] | several | - | - | -
t_5Deoxyadenosine | 5'-Deoxyadenosine [boundary] <=> 5'-Deoxyadenosine [cytosol] | several | - | - | -
t_Acetoacetate | Acetoacetate [boundary] <=> Acetoacetate [cytosol] | several | - | - | -
t_BET | BET [boundary] <=> BET [cytosol] | several | - | - | -
t_Citrate | Citrate [boundary] <=> Citrate [cytosol] | several | - | - | -
t_CysGly | Cys-Gly [boundary] <=> Cys-Gly [cytosol] | several | - | - | -
t_Glycine | Glycine [boundary] <=> Glycine [cytosol] | several | - | - | -
t_Glycolaldehyde | Glycolaldehyde [boundary] <=> Glycolaldehyde [cytosol] | several | - | - | -
t_LProline | L-Proline [boundary] <=> L-Proline [cytosol] | several | - | - | -
t_Maltohexaose | Maltohexaose [boundary] <=> Maltohexaose [cytosol] | several | - | - | -
t_Methanol | Methanol [boundary] <=> Methanol [cytosol] | several | - | - | -
t_NAcetylDglucosamine | N-Acetyl-D-glucosamine [boundary] <=> N-Acetyl-D-glucosamine [cytosol] | several | - | - | -
t_PM | PM [boundary] <=> PM [cytosol] | several | - | - | -
t_Putrescine | Putrescine [boundary] <=> Putrescine [cytosol] | several | - | - | -
t_Pyridoxal | Pyridoxal [boundary] <=> Pyridoxal [cytosol] | several | - | - | -
t_Riboflavin | Riboflavin [boundary] <=> Riboflavin [cytosol] | several | - | - | -
t_Sorbitol | Sorbitol [boundary] <=> Sorbitol [cytosol] | several | - | - | -
t_Spermidine | Spermidine [boundary] <=> Spermidine [cytosol] | several | - | - | -
t_Sucrose | Sucrose [boundary] <=> Sucrose [cytosol] | several | - | - | -
t_Taurine | Taurine [boundary] <=> Taurine [cytosol] | several | - | - | -
t_Thiamin | Thiamin [boundary] <=> Thiamin [cytosol] | several | - | - | -
t_Thyminose | Thyminose [boundary] <=> Thyminose [cytosol] | several | - | - | -
t_Uracil | Uracil [boundary] <=> Uracil [cytosol] | several | - | - | -
t_Uridine | Uridine [boundary] <=> Uridine [cytosol] | several | - | - | -
t_Mn2+ | Mn2+ [boundary] <=> Mn2+ [cytosol] | several | - | - | -
t_Formaldehyde | Formaldehyde [boundary] <=> Formaldehyde [cytosol] | several | - | - | -
t_Fumarate | Fumarate [boundary] <=> Fumarate [cytosol] | several | - | - | -
t_Oxidized glutathione | Oxidized glutathione [boundary] <=> Oxidized glutathione [cytosol] | several | - | - | -
t_Adenine | Adenine [boundary] <=> Adenine [cytosol] | several | - | - | -
t_Nicotinamide | Nicotinamide [boundary] <=> Nicotinamide [cytosol] | several | - | - | -
t_Co2+ | Co2+ [boundary] <=> Co2+ [cytosol] | several | - | - | -
t_D-Glutamate | D-Glutamate [boundary] <=> D-Glutamate [cytosol] | several | - | - | -
t_Chorismate | Chorismate [boundary] <=> Chorismate [cytosol] | several | - | - | -
t_Folate | Folate [boundary] <=> Folate [cytosol] | several | - | - | -
t_N-Acetyl-D-mannosamine | N-Acetyl-D-mannosamine [boundary] <=> N-Acetyl-D-mannosamine [cytosol] | several | - | - | -
t_Siroheme | Siroheme [boundary] <=> Siroheme [cytosol] | several | - | - | -
t_Menaquinone 7 | Menaquinone 7 [boundary] <=> Menaquinone 7 [cytosol] | several | - | - | -
NADH dehydrogenase (menaquinone-7 & 4 protons) | NADH [cytosol] + 5 H+ [cytosol] + Menaquinone 7 [cytosol] => NAD [cytosol] + mql7 [cytosol] + 4 H+ [extracellularC] | several | 1.6.5.3 | - | -
NADH dehydrogenase (Menaquinone 7 & 2 protons) | NADH [cytosol] + 3 H+ [cytosol] + Menaquinone 7 [cytosol] => NAD [cytosol] + mql7 [cytosol] + 2 H+ [extracellularC] | several | - | - | -
t_2-Demethylmenaquinone 8 | 2-Demethylmenaquinone 8 [boundary] <=> 2-Demethylmenaquinone 8 [cytosol] | several | - | - | -
NADH dehydrogenase (demethylmenaquinone-8 & 3 protons) (periplasm) | NADH [cytosol] + 2-Demethylmenaquinone 8 [cytosol] + H+ [extracellularC] => NAD [cytosol] + 2-Demethylmenaquinol 8 [cytosol] | several | 1.6.5.3 | - | -
NADH dehydrogenase (demethylmenaquinone-8 & 2.8 protons) | NADH [cytosol] + 3.8 H+ [cytosol] + 2-Demethylmenaquinone 8 [cytosol] => NAD [cytosol] + 2-Demethylmenaquinol 8 [cytosol] + 2.8 H+ [extracellularC] | several | 1.6.5.3 | - | -
t_Menaquinone 8 | Menaquinone 8 [boundary] <=> Menaquinone 8 [cytosol] | several | - | - | -
NADH dehydrogenase (menaquinone-8 & 3 protons) (periplasm) | NADH [cytosol] + 4 H+ [cytosol] + Menaquinone 8 [cytosol] => NAD [cytosol] + Menaquinol 8 [cytosol] + 3 H+ [extracellularC] | several | 1.6.5.3 | - | -
NADH dehydrogenase (menaquinone-8 & 2 protons) | NADH [cytosol] + 3 H+ [cytosol] + Menaquinone 8 [cytosol] => NAD [cytosol] + Menaquinol 8 [cytosol] + 2 H+ [extracellularC] | several | 1.6.5.3 | - | -
t_Ubiquinone-8 | Ubiquinone-8 [boundary] <=> Ubiquinone-8 [cytosol] | several | - | - | -
t_2-Oxobutyrate | 2-Oxobutyrate [boundary] <=> 2-Oxobutyrate [cytosol] | several | - | - | -
t_3MOP | 3MOP [boundary] <=> 3MOP [cytosol] | several | - | - | -
t_Neu5Ac | Neu5Ac [boundary] <=> Neu5Ac [cytosol] | several | - | - | -
t_Glycerol-3-phosphate | Glycerol-3-phosphate [boundary] <=> Glycerol-3-phosphate [cytosol] | several | - | - | -
t_H+ | H+ [boundary] <=> H+ [cytosol] | several | - | - | -
t_indol | indol [boundary] <=> indol [cytosol] | several | - | - | -
t_Nicotinamide ribonucleotide | Nicotinamide ribonucleotide [boundary] <=> Nicotinamide ribonucleotide [cytosol] | several | - | - | -
t_PAN | PAN [boundary] <=> PAN [cytosol] | several | - | - | -
t_Pyridoxal phosphate | Pyridoxal phosphate [boundary] <=> Pyridoxal phosphate [cytosol] | several | - | - | -
t_Zn2+ | Zn2+ [boundary] <=> Zn2+ [cytosol] | several | - | - | -
t_1,2-Diacyl-sn-glycerol dioctadecanoyl | 1,2-Diacyl-sn-glycerol dioctadecanoyl [boundary] <=> 1,2-Diacyl-sn-glycerol dioctadecanoyl [cytosol] | several | - | - | -
t_meso-2,6-Diaminopimelate | meso-2,6-Diaminopimelate [boundary] <=> meso-2,6-Diaminopimelate [cytosol] | several | - | - | -
t_L-Serine | L-Serine [boundary] <=> L-Serine [cytosol] | several | - | - | -
t_D-Fructose | D-Fructose [boundary] <=> D-Fructose [cytosol] | several | - | - | -
t_Oxalate | Oxalate [boundary] <=> Oxalate [cytosol] | several | - | - | -
t_Starch | Starch [boundary] <=> Starch [cytosol] | several | - | - | -
t_octanoate | octanoate [boundary] <=> octanoate [cytosol] | several | - | - | -
t_Amylose | Amylose [boundary] <=> Amylose [cytosol] | several | - | - | -
t_Isovaleric_acid | Isovaleric acid [boundary] <=> Isovaleric acid [cytosol] | several | - | - | -
t_H2O2 | H2O2 [boundary] <=> H2O2 [cytosol] | several | - | - | -
NADH dehydrogenase (ubiquinone-8 & 3 protons) (periplasm) | NADH [cytosol] + 4 H+ [cytosol] + Ubiquinone-8 [cytosol] => NAD [cytosol] + Ubiquinol-8 [cytosol] + 3 H+ [extracellularC] | several | 1.6.5.3 | - | -
NADH:ubiquinone oxidoreductase | QH2 [cytosol] => Q [cytosol] + 2 H+ [extracellularC] | several | 1.6.5.3, 1.6.99.3 | - | -
NADH dehydrogenase (ubiquinone-8 & 4 protons) | NADH [cytosol] + 5 H+ [cytosol] + Ubiquinone-8 [cytosol] => NAD [cytosol] + Ubiquinol-8 [cytosol] + 4 H+ [extracellularC] | several | 1.6.5.3 | - | -
NADH dehydrogenase (methylmenaquinone-7 & 4 protons) | NADH [cytosol] + 5 H+ [cytosol] + methylmenaquinone 7 [cytosol] => NAD [cytosol] + methymenaquinol 7 [cytosol] + 4 H+ [extracellularC] | several | 1.6.5.3 | - | -
NADH dehydrogenase (ubiquinone-8 & 3.5 protons) | NADH [cytosol] + 4.5 H+ [cytosol] + Ubiquinone-8 [cytosol] => NAD [cytosol] + Ubiquinol-8 [cytosol] + 3.5 H+ [extracellularC] | several | 1.6.5.3 | - | -
t_Sulfite | Sulfite [boundary] <=> Sulfite [cytosol] | several | - | - | -
t_Nitrogen | N2 [boundary] <=> N2 [cytosol] | several | - | - | -

Subsystem: Transport